Organism: Botrytis porri. Proteins placed by automatic annotation (unreviewed entries).

Sub-pathway: prephenate from chorismate
Step 1 of 1: chorismate mutase (EC 5.4.99.5). Genes: BPOR_0035g00170 (A0A4Z1L3B6)
  chorismate = prephenate [RHEA:13897]

Pathway: prephenate biosynthesis (metabolic intermediate biosynthesis) in Botrytis porri.
